Organism: Caballeronia concitans. Proteins placed by automatic annotation (unreviewed entries).

Sub-pathway: (S)-tetrahydrodipicolinate from L-aspartate
Step 1 of 4: aspartate kinase (EC 2.7.2.4). Genes: AWB72_04461 (A0A658R2A1)
  L-aspartate + ATP = 4-phospho-L-aspartate + ADP [RHEA:23776]
Step 2 of 4: aspartate-semialdehyde dehydrogenase (EC 1.2.1.11). Genes: asd (AWB72_04141, A0A658R1H5)
  L-aspartate 4-semialdehyde + phosphate + NADP(+) = 4-phospho-L-aspartate + NADPH + H(+) [RHEA:24284]
Step 3 of 4: 4-hydroxy-tetrahydrodipicolinate synthase (EC 4.3.3.7). Genes: dapA (AWB72_04441, A0A658R281)
  L-aspartate 4-semialdehyde + pyruvate = (2S,4S)-4-hydroxy-2,3,4,5-tetrahydrodipicolinate + H2O + H(+) [RHEA:34171]
Step 4 of 4: 4-hydroxy-tetrahydrodipicolinate reductase (EC 1.17.1.8). Genes: dapB (AWB72_03999, A0A658R114)
  (S)-2,3,4,5-tetrahydrodipicolinate + NAD(+) + H2O = (2S,4S)-4-hydroxy-2,3,4,5-tetrahydrodipicolinate + NADH + H(+) [RHEA:35323]
  (S)-2,3,4,5-tetrahydrodipicolinate + NADP(+) + H2O = (2S,4S)-4-hydroxy-2,3,4,5-tetrahydrodipicolinate + NADPH + H(+) [RHEA:35331]

Sub-pathway: LL-2,6-diaminopimelate from (S)-tetrahydrodipicolinate (succinylase route)
Step 1 of 3: 2,3,4,5-tetrahydropyridine-2,6-dicarboxylate N-succinyltransferase (EC 2.3.1.117). Genes: dapD (AWB72_04774, A0A658R360)
  (S)-2,3,4,5-tetrahydrodipicolinate + succinyl-CoA + H2O = (S)-2-succinylamino-6-oxoheptanedioate + CoA [RHEA:17325]
Step 3 of 3: succinyl-diaminopimelate desuccinylase (EC 3.5.1.18). Genes: dapE (AWB72_04772, A0A658R3W8)
  N-succinyl-(2S,6S)-2,6-diaminopimelate + H2O = (2S,6S)-2,6-diaminopimelate + succinate [RHEA:22608]

Sub-pathway: DL-2,6-diaminopimelate from LL-2,6-diaminopimelate
Step 1 of 1: diaminopimelate epimerase (EC 5.1.1.7). Genes: dapF (AWB72_00222, A0A658QQJ7)
  (2S,6S)-2,6-diaminopimelate = meso-2,6-diaminopimelate [RHEA:15393]

Sub-pathway: L-lysine from DL-2,6-diaminopimelate
Step 1 of 1: diaminopimelate decarboxylase (EC 4.1.1.20). Genes: lysA (AWB72_05019, A0A658R3S8)
  meso-2,6-diaminopimelate + H(+) = L-lysine + CO2 [RHEA:15101]

Pathway: L-lysine biosynthesis via DAP pathway (amino-acid biosynthesis) in Caballeronia concitans.
